UDP-L-arabinose biosynthesis and transport

Organism: Triticum turgidum
Source: Plant Reactome R-TTU-1119574; GO: UDP-L-arabinose biosynthetic process (GO:0033358)

Inferred computationally, by protein orthology, from the curated rice pathway; names of forms and residue numbers follow that pathway's proteins.

Part of: Carbohydrate metabolism

Steps, following the curated links (steps without a link are placed after those that make their inputs):

Step 1: UDP-glucose + 2 NAD+ + H2O -->UDP-glucuronate + 2 NADH + 2 H+
Inputs: UDP-Glc + 2 NAD+ + H2O
Outputs: UDP-GlcA + 2 H+ + 2 NADH
Compartment: cytosol
Catalyst: UGD, UDP-glucose 6-dehydrogenase activity (EC 1.1.1.22)
Where:
  UDP-Glc = UDP-alpha-D-glucose(2-)
  UDP-GlcA = UDP-alpha-D-glucuronate(3-)
  UGD = any of TRITD4Av1G149180, Homologues of UGD2, Homologues of UDP-glucose 6-dehydrogenase (LOC_OS12G25690.1)
  Homologues of UGD2 = any of TRITD4Bv1G026010, TRITD4Av1G178130
  Homologues of UDP-glucose 6-dehydrogenase (LOC_OS12G25690.1) = any of TRITD5Av1G205610, TRITD4Av1G191410, TRITD5Bv1G201700, TRITD4Bv1G015110

Step 2: Transport of UDP-glucuronate from cyt to golgi lumen
Inputs: UDP-GlcA [cytosol]
Outputs: UDP-GlcA [Golgi lumen]
Catalyst: TRITD1Av1G017860 [Golgi membrane], UDP-glucuronate transmembrane transporter activity

Step 3: UDP-D-glucuronate + H+ -->UDP-D-xylose + CO2
Inputs: H+ + UDP-GlcA
Outputs: UDP-Xyl + CO2
Compartment: Golgi lumen
Catalyst: Homologues of UXS, UDP-D-apiose synthase activity
Where:
  UDP-Xyl = UDP-alpha-D-xylose(2-)
  Homologues of UXS = any of TRITD3Bv1G276580, TRITD3Av1G281240

Step 4: L-arabinose-->beta-L-arabinose 1-phosphate
Inputs: L-arabinose + ATP
Outputs: beta-L-arabinose 1-phosphate + ADP
Compartment: cytosol
Catalyst: L-arabinokinase, L-arabinokinase activity (EC 2.7.1.46)
Where:
  L-arabinose = L-arabinopyranose
  L-arabinokinase = any of TRITD6Bv1G048450, TRITD7Av1G225340
Next: step 5

Step 5: beta-L-arabinose 1-phosphate+UTP->UDP-L-arabinose+diphosphate
Inputs: UTP + beta-L-arabinose 1-phosphate + H+
Outputs: PPi + UDP-beta-L-arabinopyranose
Compartment: cytosol
Catalyst: Homologues of USP, L-arabinokinase activity (EC 2.7.1.46)
Where:
  Homologues of USP = any of TRITD7Av1G226510, TRITD7Bv1G171790

Step 6: UDP-arabinofuranose->UDP-L-arabinose
Inputs: UDP-beta-L-arabinofuranose
Outputs: UDP-beta-L-arabinopyranose
Compartment: cytosol
Catalyst: UAM [Golgi membrane], UDP-arabinopyranose mutase activity (EC 5.4.99.30)
Where:
  UAM = complex of Homologues of UAM1/RGP1, Homologues of UAM2/RGP2, Homologues of UAM3/RGP3
  Homologues of UAM1/RGP1 = any of TRITD4Bv1G072740, TRITD4Av1G125870
  Homologues of UAM2/RGP2 = any of TRITD2Av1G270620, TRITD2Bv1G233860
  Homologues of UAM3/RGP3 = any of TRITD2Av1G058640, TRITD2Bv1G069160

Step 7: UDP-L-arabinopyranose->UDP-Xyl
Inputs: UDP-beta-L-arabinopyranose
Outputs: UDP-Xyl
Compartment: Golgi lumen
Catalyst: UEL [Golgi membrane], UDP-arabinose 4-epimerase activity (EC 5.1.3.5)
Where:
  UEL = any of Homologues of UEL-1, Homologues of UEL-2, Homologues of UEL-3
  Homologues of UEL-1 = any of TRITD5Bv1G161640, TRITD5Av1G170580
  Homologues of UEL-2 = any of TRITD2Bv1G222100, TRITD2Av1G259410
  Homologues of UEL-3 = any of TRITD7Av1G161680, TRITD7Bv1G119460

Step 8: UDP-Xyl->UDP-L-arabinopyranose
Inputs: UDP-Xyl
Outputs: UDP-beta-L-arabinopyranose
Compartment: Golgi lumen

Step 9: UDP-L-arabinose--->UDP-arabinofuranose
Inputs: UDP-beta-L-arabinopyranose
Outputs: UDP-beta-L-arabinofuranose
Compartment: cytosol

Step 10: transport of UDP-AraF from cyt to Golgi
Inputs: UDP-beta-L-arabinofuranose [cytosol]
Outputs: UDP-beta-L-arabinofuranose [Golgi lumen]
Catalyst: UAfT [Golgi membrane], arabinose transmembrane transporter activity
Where:
  UAfT = any of Homologues of UAfT-1, Homologues of UAfT-2, Homologues of UAfT-3
  Homologues of UAfT-1 = any of TRITD3Bv1G185950, TRITD3Av1G205250
  Homologues of UAfT-2 = any of TRITD1Bv1G174810, TRITD1Av1G186400
  Homologues of UAfT-3 = any of TRITD5Av1G104860, TRITD5Bv1G085990

Participating genes (32): TRITD1Av1G017860, TRITD1Av1G186400, TRITD1Bv1G174810, TRITD2Av1G058640, TRITD2Av1G259410, TRITD2Av1G270620, TRITD2Bv1G069160, TRITD2Bv1G222100, TRITD2Bv1G233860, TRITD3Av1G205250, TRITD3Av1G281240, TRITD3Bv1G185950, TRITD3Bv1G276580, TRITD4Av1G125870, TRITD4Av1G149180, TRITD4Av1G178130, TRITD4Av1G191410, TRITD4Bv1G015110, TRITD4Bv1G026010, TRITD4Bv1G072740, TRITD5Av1G104860, TRITD5Av1G170580, TRITD5Av1G205610, TRITD5Bv1G085990, TRITD5Bv1G161640, TRITD5Bv1G201700, TRITD6Bv1G048450, TRITD7Av1G161680, TRITD7Av1G225340, TRITD7Av1G226510, TRITD7Bv1G119460, TRITD7Bv1G171790